Organism: Streptomyces sparsogenes DSM 40356. Proteins placed by automatic annotation (unreviewed entries).

Sub-pathway: L-glutamate from L-proline
Step 1 of 2: proline dehydrogenase (EC 1.5.5.2). Genes: SPAR_05560 (A0A1R1SQD2)
  L-proline + a quinone = (S)-1-pyrroline-5-carboxylate + a quinol + H(+) [RHEA:23784]
Step 2 of 2: L-glutamate gamma-semialdehyde dehydrogenase (EC 1.2.1.88). Genes: SPAR_05555 (A0A1R1SR50)
  L-glutamate 5-semialdehyde + NAD(+) + H2O = L-glutamate + NADH + 2 H(+) [RHEA:30235]

Pathway: L-proline degradation into L-glutamate (amino-acid degradation) in Streptomyces sparsogenes DSM 40356.
